A KEGG organism pathway
Organism: Leptospira weilii (Prokaryotes > Bacteria > Spirochaetota > Leptospira)
Genes are placed on KEGG's reference pathway by orthology. The organism may not use every step.

Reactions
* Benzoyl phosphate => Benzoate. Benzoyl phosphate + H2O <=> Benzoate + Orthophosphate (R01421, EC 3.6.1.7). Catalysed by acylphosphatase: FHG68_03300.
* Phenol => 4-Hydroxybenzoate. 4-Hydroxybenzoate <=> Phenol + CO2 (R01238, EC 4.1.1.61). Catalysed by flavin prenyltransferase: FHG68_10520; 4-hydroxybenzoate decarboxylase subunit C: FHG68_10490.

Name of this pathway: Aminobenzoate degradation - Leptospira weilii
KEGG pathway lwl00627
Class: Metabolism > Xenobiotics biodegradation and metabolism
